Ribosome 30S subunit in Ferrovum myxofaciens

Genome GCF_013181415.1 (Betaproteobacteria); 21 of 21 orthologous groups present.

- RpsA, Ribosomal protein S1 (COG0539): HO274_RS02020 (WP_031596197.1, 568 aa)
- RpsB, Ribosomal protein S2 (COG0052): HO274_RS06690 (WP_031597808.1, 247 aa)
- RpsC, Ribosomal protein S3 (COG0092): HO274_RS09040 (WP_031597145.1, 236 aa)
- RpsD, Ribosomal protein S4 or related protein (COG0522): HO274_RS09135 (WP_062187362.1, 208 aa)
- RpsE, Ribosomal protein S5 (COG0098): HO274_RS09095 (WP_031597160.1, 168 aa)
- RpsF, Ribosomal protein S6 (COG0360): HO274_RS12735 (WP_035416863.1, 125 aa)
- RpsG, Ribosomal protein S7 (COG0049): HO274_RS08990 (WP_031596362.1, 156 aa)
- RpsH, Ribosomal protein S8 (COG0096): HO274_RS09080 (WP_031597156.1, 131 aa)
- RpsI, Ribosomal protein S9 (COG0103): HO274_RS09235 (WP_062187388.1, 130 aa)
- RpsJ, Ribosomal protein S10 (COG0051): HO274_RS09005 (WP_031597137.1, 102 aa)
- RpsK, Ribosomal protein S11 (COG0100): HO274_RS09130 (WP_031597171.1, 131 aa)
- RpsL, Ribosomal protein S12 (COG0048): HO274_RS08985 (WP_031596361.1, 125 aa)
- RpsM, Ribosomal protein S13 (COG0099): HO274_RS09125 (WP_031597170.1, 120 aa)
- RpsN, Ribosomal protein S14 (COG0199): HO274_RS09075 (WP_031597155.1, 101 aa)
- RpsO, Ribosomal protein S15P/S13E (COG0184): HO274_RS09765 (WP_031595451.1, 89 aa)
- RpsP, Ribosomal protein S16 (COG0228): HO274_RS10390 (WP_031595953.1, 86 aa)
- RpsQ, Ribosomal protein S17 (COG0186): HO274_RS09055 (WP_031597150.1, 91 aa)
- RpsR, Ribosomal protein S18 (COG0238): HO274_RS12745 (WP_031595076.1, 90 aa)
- RpsS, Ribosomal protein S19 (COG0185): HO274_RS09030 (WP_031597142.1, 94 aa)
- RpsT, Ribosomal protein S20 (COG0268): HO274_RS10300 (WP_031595981.1, 88 aa)
- RpsU, Ribosomal protein S21 (COG0828): HO274_RS12975 (WP_031595712.1, 70 aa)
